Solute transport > channels > VIC superfamily > cation channel (DMI1)
Malus domestica, MapMan bin assignment (PLAZA 5.0)

Identifier: 24.3.2.5
Parent bin: Solute transport > channels > VIC superfamily

Genes assigned to this bin (6):
- MD08G1240900
- MD11G1069400
- MD16G1206000
- MD11G1069300
- MD13G1204000
- MD00G1064100
